Organism: Winogradskyella psychrotolerans RS-3. Proteins placed by automatic annotation (unreviewed entries).

Sub-pathway: 2-hydroxy-3-oxobutyl phosphate from D-ribulose 5-phosphate
Step 1 of 1: 3,4-dihydroxy-2-butanone-4-phosphate synthase (EC 4.1.99.12). Genes: ribB (ADIWIN_3090, S7VR70), ribB (ADIWIN_1433, S7XBL9)
  D-ribulose 5-phosphate = (2S)-2-hydroxy-3-oxobutyl phosphate + formate + H(+) [RHEA:18457]

Sub-pathway: 5-amino-6-(D-ribitylamino)uracil from GTP
Step 2 of 4: diaminohydroxyphosphoribosylaminopyrimidine deaminase (EC 3.5.4.26); 5-amino-6-(5-phosphoribosylamino)uracil reductase (EC 1.1.1.193). Genes: ADIWIN_3506 (S7VKE2)
  2,5-diamino-6-hydroxy-4-(5-phosphoribosylamino)-pyrimidine + H2O + H(+) = 5-amino-6-(5-phospho-D-ribosylamino)uracil + NH4(+) [RHEA:21868]
  5-amino-6-(5-phospho-D-ribitylamino)uracil + NADP(+) = 5-amino-6-(5-phospho-D-ribosylamino)uracil + NADPH + H(+) [RHEA:17845]

Sub-pathway: riboflavin from 2-hydroxy-3-oxobutyl phosphate and 5-amino-6-(D-ribitylamino)uracil
Step 1 of 2: 6,7-dimethyl-8-ribityllumazine synthase (EC 2.5.1.78). Genes: ribH (ADIWIN_0634, S7VXZ6)
  (2S)-2-hydroxy-3-oxobutyl phosphate + 5-amino-6-(D-ribitylamino)uracil = 6,7-dimethyl-8-(1-D-ribityl)lumazine + phosphate + 2 H2O + H(+) [RHEA:26152]

Pathway: riboflavin biosynthesis (cofactor biosynthesis) in Winogradskyella psychrotolerans RS-3.
